Isopentenyl diphosphate biosynthesis via DXP pathway in Lacticaseibacillus paracasei ATCC 334

Class: Isoprenoid biosynthesis. Proteins placed by automatic annotation (unreviewed entries).

Sub-pathway: isopentenyl diphosphate from 1-deoxy-D-xylulose 5-phosphate
Step 3 of 6: 4-(cytidine 5'-diphospho)-2-C-methyl-D-erythritol kinase (EC 2.7.1.148). Genes: ispE (LSEI_2591, Q034R0)
  4-CDP-2-C-methyl-D-erythritol + ATP = 4-CDP-2-C-methyl-D-erythritol 2-phosphate + ADP + H(+) [RHEA:18437]
